TRNA-queuosine biosynthesis in Pacificitalea manganoxidans

Class: tRNA modification. Proteins placed by automatic annotation (unreviewed entries).

Member: preQ1 synthase (EC 1.7.1.13). Genes: queF (CBW24_05570, A0A291LXW0)
  7-aminomethyl-7-carbaguanine + 2 NADP(+) = 7-cyano-7-carbaguanine + 2 NADPH + 3 H(+) [RHEA:13409]
Member: tRNA-guanosine(34) preQ1 transglycosylase (EC 2.4.2.29). Genes: tgt (CBW24_08140, A0A291M3D5)
  7-aminomethyl-7-carbaguanine + guanosine(34) in tRNA = 7-aminomethyl-7-carbaguanosine(34) in tRNA + guanine [RHEA:24104]
Member: S-adenosylmethionine:tRNA ribosyltransferase-isomerase (EC 2.4.99.17). Genes: queA (CBW24_14345, A0A291M2I4)
  7-aminomethyl-7-carbaguanosine(34) in tRNA + S-adenosyl-L-methionine = epoxyqueuosine(34) in tRNA + adenine + L-methionine + 2 H(+) [RHEA:32155]
Member: epoxyqueuosine reductase (EC 1.17.99.6). Genes: queG (CBW24_00785, A0A291LVG5)
  epoxyqueuosine(34) in tRNA + AH2 = queuosine(34) in tRNA + A + H2O [RHEA:32159]
